A KEGG organism pathway
Organism: Pseudomonas entomophila (Prokaryotes > Bacteria > other Gammaproteobacteria > Pseudomonas)
The steps and any description are KEGG's general ones. This genome's genes are matched to them by orthology.

Reaction sequence 1
1) Pimeloyl-[acyl-carrier protein] => 8-Amino-7-oxononanoate. Pimeloyl-[acyl-carrier protein] + L-Alanine <=> 8-Amino-7-oxononanoate + Acyl-carrier protein + CO2 (R10124, EC 2.3.1.47). Catalysed by 8-amino-7-oxononanoate synthase: bioF (PSEEN5120).
2) New starting compound: Pimeloyl-CoA => 8-Amino-7-oxononanoate. Pimeloyl-CoA + L-Alanine <=> 8-Amino-7-oxononanoate + CoA + CO2 (R03210, EC 2.3.1.47). Catalysed by 8-amino-7-oxononanoate synthase: bioF.
3) 8-Amino-7-oxononanoate => 7,8-Diaminononanoate. S-Adenosyl-L-methionine + 8-Amino-7-oxononanoate <=> S-Adenosyl-4-methylthio-2-oxobutanoate + 7,8-Diaminononanoate (R03231, EC 2.6.1.62). Catalysed by adenosylmethionine---8-amino-7-oxononanoate aminotransferase: bioA (PSEEN5047).
4) 7,8-Diaminononanoate => Dethiobiotin. ATP + 7,8-Diaminononanoate + CO2 <=> ADP + Orthophosphate + Dethiobiotin (R03182, EC 6.3.3.3). Catalysed by dethiobiotin synthetase: bioD (PSEEN5117).
5) Dethiobiotin => Biotin. Dethiobiotin + Sulfur donor + 2 S-Adenosyl-L-methionine + 2 e- + 2 H+ <=> Biotin + 2 L-Methionine + 2 5'-Deoxyadenosine (R01078, EC 2.8.1.6). Catalysed by biotin synthase: bioB (PSEEN5121).

Reaction sequence 2 (genes listed for only part of it)
1) Malonyl-[acyl-carrier protein] => Malonyl-[acp] methyl ester. S-Adenosyl-L-methionine + Malonyl-[acyl-carrier protein] <=> S-Adenosyl-L-homocysteine + Malonyl-[acp] methyl ester (R09543, EC 2.1.1.197). Catalysed by malonyl-CoA O-methyltransferase: bioC (PSEEN5118).
2) Malonyl-[acp] methyl ester => 3-Ketoglutaryl-[acp] methyl ester. Malonyl-[acp] methyl ester + Malonyl-[acyl-carrier protein] <=> 3-Ketoglutaryl-[acp] methyl ester + CO2 + Acyl-carrier protein (R10115, EC 2.3.1.179, 2.3.1.41). Catalysed by 3-oxoacyl-[acyl-carrier-protein] synthase I: PSEEN0348, fabB (PSEEN3623); 3-oxoacyl-[acyl-carrier-protein] synthase II: PSEEN0345, fabF (PSEEN1621).
3) 3-Ketoglutaryl-[acp] methyl ester => 3-Hydroxyglutaryl-[acp] methyl ester. 3-Ketoglutaryl-[acp] methyl ester + NADPH + H+ <=> 3-Hydroxyglutaryl-[acp] methyl ester + NADP+ (R10116, EC 1.1.1.100). Catalysed by 3-oxoacyl-[acyl-carrier protein] reductase: PSEEN0346, PSEEN0663, PSEEN1557, fabG (PSEEN1618), PSEEN2587, PSEEN3111.
4) 3-Hydroxyglutaryl-[acp] methyl ester => Enoylglutaryl-[acp] methyl ester. 3-Hydroxyglutaryl-[acp] methyl ester <=> Enoylglutaryl-[acp] methyl ester + H2O (R10117, EC 4.2.1.59). Catalysed by 3-hydroxyacyl-[acyl-carrier-protein] dehydratase: fabZ (PSEEN4209).
5) Enoylglutaryl-[acp] methyl ester => Glutaryl-[acp] methyl ester. Reaction R10118. No gene is listed for this step.
6) Glutaryl-[acp] methyl ester => 3-Ketopimeloyl-[acp] methyl ester. Glutaryl-[acp] methyl ester + Malonyl-[acyl-carrier protein] <=> 3-Ketopimeloyl-[acp] methyl ester + CO2 + Acyl-carrier protein (R10119, EC 2.3.1.179, 2.3.1.41). Catalysed by 3-oxoacyl-[acyl-carrier-protein] synthase I: PSEEN0348, fabB; 3-oxoacyl-[acyl-carrier-protein] synthase II: PSEEN0345, fabF.
7) 3-Ketopimeloyl-[acp] methyl ester => 3-Hydroxypimeloyl-[acp] methyl ester. 3-Ketopimeloyl-[acp] methyl ester + NADPH + H+ <=> 3-Hydroxypimeloyl-[acp] methyl ester + NADP+ (R10120, EC 1.1.1.100). Catalysed by 3-oxoacyl-[acyl-carrier protein] reductase: PSEEN0346, PSEEN0663, PSEEN1557, fabG, PSEEN2587, PSEEN3111.
8) 3-Hydroxypimeloyl-[acp] methyl ester => Enoylpimeloyl-[acp] methyl ester. 3-Hydroxypimeloyl-[acp] methyl ester <=> Enoylpimeloyl-[acp] methyl ester + H2O (R10121, EC 4.2.1.59). Catalysed by 3-hydroxyacyl-[acyl-carrier-protein] dehydratase: fabZ.
9) Enoylpimeloyl-[acp] methyl ester => Pimeloyl-[acyl-carrier protein] methyl ester. Reaction R10122. No gene is listed for this step.
10) Pimeloyl-[acyl-carrier protein] methyl ester => Pimeloyl-[acyl-carrier protein]. Pimeloyl-[acyl-carrier protein] methyl ester + H2O <=> Pimeloyl-[acyl-carrier protein] + Methanol (R09725, EC 3.1.1.85). Catalysed by pimeloyl-[acyl-carrier protein] methyl ester esterase: bioH (PSEEN5119).

Further reactions
8-Amino-7-(carboxyamino)nonanoate => Dethiobiotin. 8-Amino-7-(carboxyamino)nonanoate + ATP <=> Dethiobiotin + ADP + Orthophosphate (R12934, EC 6.3.3.3). Catalysed by dethiobiotin synthetase: bioD.
Biotin => Biotinyl-5'-AMP. ATP + Biotin <=> Diphosphate + Biotinyl-5'-AMP (R01074, EC 6.3.4.15). Catalysed by BirA family transcriptional regulator, biotin operon repressor / biotin---[acetyl-CoA-carboxylase] ligase: PSEEN0471.
Biotinyl-5'-AMP => Holo-[carboxylase]. Biotinyl-5'-AMP + Apo-[carboxylase] <=> AMP + Holo-[carboxylase] (R05145, EC 6.3.4.15). Catalysed by BirA family transcriptional regulator, biotin operon repressor / biotin---[acetyl-CoA-carboxylase] ligase: PSEEN0471.

Compounds on the reference map, across all species
L-Lysine; Urea; Biotin; 7,8-Diaminononanoate; Pimeloyl-CoA; 8-Amino-7-oxononanoate; Malonyl-[acyl-carrier protein]; Biotinyl-CoA; Dethiobiotin; Pimelate; Biocytin; Biotinyl-5'-AMP; Holo-[carboxylase]; Malonyl-[acp] methyl ester; Pimeloyl-[acyl-carrier protein]; Pimeloyl-[acyl-carrier protein] methyl ester; 3-Ketoglutaryl-[acp] methyl ester; 3-Hydroxyglutaryl-[acp] methyl ester; Enoylglutaryl-[acp] methyl ester; Glutaryl-[acp] methyl ester; 3-Ketopimeloyl-[acp] methyl ester; 3-Hydroxypimeloyl-[acp] methyl ester; Enoylpimeloyl-[acp] methyl ester; Bisnorbiotin; Tetranorbiotin; Biotin sulfoxide; Biotin sulfone; Long-chain acyl-[acyl-carrier protein]; 8-Amino-7-(carboxyamino)nonanoate

The pathway described above: Biotin metabolism - Pseudomonas entomophila
KEGG pathway pen00780
Class: Metabolism > Metabolism of cofactors and vitamins

Biotin (vitamin H or vitamin B7) is the essential cofactor of biotin-dependent carboxylases, such as pyruvate carboxylase and acetyl-CoA carboxylase. Mammals cannot synthesize biotin, while in bacteria, fungi, and plants it is synthesized from pimelate thioester through different pathways. In E. coli and many organisms, pimelate thioester is derived from malonyl-ACP. The pathway starts with the methylation to malonyl-ACP methyl ester, followed by the fatty acid chain elongation cycle to form pimeloyl-ACP methyl ester, which is then demethylated to form pimeloyl-ACP. Pimeloyl-ACP is converted to biotin through the final four steps in the biotin bicyclic ring assembly, which are conserved among biotin-producing organisms. In B. subtilis, biotin is derived from pimeloyl-ACP formed by oxidative cleavage of long-chain acyl-ACPs. Some bacteria synthesize biotin from pimeloyl-CoA derived from pimelate. Biotin is covalently attached to biotin-dependent carboxylase by biotin protein ligase, also known as holocarboxylase synthase in mammals, to form an active holocarboxylase. After degradation of the biotinylated carboxylase into biocytin, it is further degraded by biotinidase to release free biotin, which is recycled in holocarboxylase synthesis. Biotin is catabolized by beta-oxidation of the valeric acid side chain or oxidation of sulfur in the heterocyclic ring.

Modules complete in this genome
Biotin biosynthesis, pimeloyl-ACP/CoA => biotin (M00123)

Related pathways
Fatty acid biosynthesis; Lysine degradation
